L-arginine biosynthesis in Telmatospirillum siberiense

Class: Amino-acid biosynthesis. Proteins placed by automatic annotation (unreviewed entries).

Sub-pathway: N(2)-acetyl-L-ornithine from L-glutamate
Step 1 of 4: amino-acid N-acetyltransferase (EC 2.3.1.1); glutamate N-acetyltransferase (EC 2.3.1.35). Genes: argJ (CWS72_25630, A0A2N3PMN0)
  L-glutamate + acetyl-CoA = N-acetyl-L-glutamate + CoA + H(+) [RHEA:24292]
  N(2)-acetyl-L-ornithine + L-glutamate = N-acetyl-L-glutamate + L-ornithine [RHEA:15349]
Step 2 of 4: acetylglutamate kinase (EC 2.7.2.8). Genes: argB (CWS72_03575, A0A2N3Q0N6)
  N-acetyl-L-glutamate + ATP = N-acetyl-L-glutamyl 5-phosphate + ADP [RHEA:14629]
Step 3 of 4: N-acetyl-gamma-glutamyl-phosphate reductase (EC 1.2.1.38). Genes: argC (CWS72_13865, A0A2N3PUE3)
  N-acetyl-L-glutamate 5-semialdehyde + phosphate + NADP(+) = N-acetyl-L-glutamyl 5-phosphate + NADPH + H(+) [RHEA:21588]
Step 4 of 4: acetylornithine transaminase (EC 2.6.1.11). Genes: argD (CWS72_24245, A0A2N3PNC6), argD (CWS72_03250, A0A2N3Q0S0)
  N(2)-acetyl-L-ornithine + 2-oxoglutarate = N-acetyl-L-glutamate 5-semialdehyde + L-glutamate [RHEA:18049]

Sub-pathway: carbamoyl phosphate from bicarbonate
Step 1 of 1: carbamoyl-phosphate synthase (glutamine-hydrolyzing) (EC 6.3.5.5). Genes: carA (CWS72_21200, A0A2N3PQA9)
  hydrogencarbonate + L-glutamine + 2 ATP + H2O = carbamoyl phosphate + L-glutamate + 2 ADP + phosphate + 2 H(+) [RHEA:18633]
  L-glutamine + H2O = L-glutamate + NH4(+) [RHEA:15889]
Step 1 of 1: carbamoyl-phosphate synthase (glutamine-hydrolyzing) (EC 6.3.5.5); carbamoyl-phosphate synthase (ammonia) (EC 6.3.4.16). Genes: carB (CWS72_21195, A0A2N3PQ91)
  hydrogencarbonate + L-glutamine + 2 ATP + H2O = carbamoyl phosphate + L-glutamate + 2 ADP + phosphate + 2 H(+) [RHEA:18633]
  hydrogencarbonate + NH4(+) + 2 ATP = carbamoyl phosphate + 2 ADP + phosphate + 2 H(+) [RHEA:18029]

Sub-pathway: L-arginine from L-ornithine and carbamoyl phosphate
Step 2 of 3: argininosuccinate synthase (EC 6.3.4.5). Genes: argG (CWS72_06790, A0A2N3PY01)
  L-citrulline + L-aspartate + ATP = 2-(N(omega)-L-arginino)succinate + AMP + diphosphate + H(+) [RHEA:10932]
Step 3 of 3: argininosuccinate lyase (EC 4.3.2.1). Genes: argH (CWS72_23725, A0A2N3PNR0)
  2-(N(omega)-L-arginino)succinate = fumarate + L-arginine [RHEA:24020]
